A KEGG organism pathway
Organism: Fannyhessea vaginae (Prokaryotes > Bacteria > Actinomycetota > Fannyhessea)
Genes are placed on KEGG's reference pathway by orthology. The organism may not use every step.

Genes:
  mfd (I6G91_04545): transcription-repair coupling factor [K03723; EC 5.6.2.4]
  uvrA (I6G91_02210): excinuclease ABC subunit UvrA [K03701]
  uvrB (I6G91_02305): excinuclease ABC subunit UvrB [K03702]
  uvrC (I6G91_02745): excinuclease ABC subunit UvrC [K03703]
  I6G91_05775: UvrD-helicase domain-containing protein [K03657; EC 5.6.2.4]
  I6G91_00805: ATP-binding domain-containing protein [K03657; EC 5.6.2.4]
  polA (I6G91_01325): DNA polymerase I [K02335; EC 2.7.7.7]
  ligA (I6G91_03395): NAD-dependent DNA ligase LigA [K01972; EC 6.5.1.2]

This pathway is Nucleotide excision repair - Fannyhessea vaginae.
KEGG pathway fvg03420
Class: Genetic Information Processing > Replication and repair

Nucleotide excision repair (NER) is a mechanism to recognize and repair bulky DNA damage caused by compounds, environmental carcinogens, and exposure to UV-light. In humans hereditary defects in the NER pathway are linked to at least three diseases: xeroderma pigmentosum (XP), Cockayne syndrome (CS), and trichothiodystrophy (TTD). The repair of damaged DNA involves at least 30 polypeptides within two different sub-pathways of NER known as transcription-coupled repair (TCR-NER) and global genome repair (GGR-NER). TCR refers to the expedited repair of lesions located in the actively transcribed strand of genes by RNA polymerase II (RNAP II). In GGR-NER the first step of damage recognition involves XPC-hHR23B complex together with XPE complex (in prokaryotes, uvrAB complex). The following steps of GGR-NER and TCR-NER are similar.
